Organism: Neolentinus lepideus HHB14362 ss-1. Proteins placed by automatic annotation (unreviewed entries).

Sub-pathway: (R)-lactate from methylglyoxal
Step 1 of 2: lactoylglutathione lyase (EC 4.4.1.5). Genes: NEOLEDRAFT_1085983 (A0A165V355)
  (R)-S-lactoylglutathione = methylglyoxal + glutathione [RHEA:19069]
Step 2 of 2: hydroxyacylglutathione hydrolase (EC 3.1.2.6). Genes: NEOLEDRAFT_1177483 (A0A165TCW1)
  an S-(2-hydroxyacyl)glutathione + H2O = a 2-hydroxy carboxylate + glutathione + H(+) [RHEA:21864]

Pathway: methylglyoxal degradation (secondary metabolite metabolism) in Neolentinus lepideus HHB14362 ss-1.
